Organism: Metapseudomonas resinovorans NBRC 106553. Proteins placed by automatic annotation (unreviewed entries).

Sub-pathway: 7,8-dihydroneopterin triphosphate from GTP
Step 1 of 1: GTP cyclohydrolase I (EC 3.5.4.16). Genes: folE (PCA10_27800, S6AF70), folE (PCA10_37430, S6AL70), folE2 (PCA10_56290, S6B2D0), folE (PCA10_47620, S6BMP2)
  GTP + H2O = 7,8-dihydroneopterin 3'-triphosphate + formate + H(+) [RHEA:17473]

Pathway: 7,8-dihydroneopterin triphosphate biosynthesis (cofactor biosynthesis) in Metapseudomonas resinovorans NBRC 106553.
